Pathway: Tyrosine metabolism - Capillimicrobium parvum
KEGG pathway sbae00350
Organism: Capillimicrobium parvum (Prokaryotes > Bacteria > Actinomycetota > Capillimicrobium)
Projected from a reference pathway through KEGG orthologs, so not all of it need apply to this organism.
Class: Metabolism > Amino acid metabolism

Reactions
* L-Tyrosine <=> 3-(4-Hydroxyphenyl)pyruvate. L-Tyrosine + 2-Oxoglutarate <=> 3-(4-Hydroxyphenyl)pyruvate + L-Glutamate (R00734, EC 2.6.1.9). Catalysed by histidinol-phosphate aminotransferase: pat_1 (DSM104329_02189).
* 2-Hydroxy-5-carboxymethylmuconate semialdehyde <=> 5-Carboxymethyl-2-hydroxymuconate. 2-Hydroxy-5-carboxymethylmuconate semialdehyde + NAD+ + H2O <=> 5-Carboxymethyl-2-hydroxymuconate + NADH + H+ (R04418, EC 1.2.1.60). Catalysed by 5-carboxymethyl-2-hydroxymuconic-semialdehyde dehydrogenase: amnC (DSM104329_01677), xylG_2 (DSM104329_05520).
* 3,4-Dihydroxyphenylacetaldehyde => 3,4-Dihydroxyphenylacetate. 3,4-Dihydroxyphenylacetaldehyde + NAD+ + H2O <=> 3,4-Dihydroxyphenylacetate + NADH + H+ (R03300, EC 1.2.1.39). Catalysed by phenylacetaldehyde dehydrogenase: feaB (DSM104329_00948), styD_2 (DSM104329_02418).
* Tyramine => 4-Hydroxyphenylacetaldehyde. Tyramine + H2O + Oxygen <=> 4-Hydroxyphenylacetaldehyde + Ammonia + Hydrogen peroxide (R02382, EC 1.4.3.21, 1.4.3.4). Catalysed by monoamine oxidase: DSM104329_05364; primary-amine oxidase: maoII_1 (DSM104329_00195), maoI_1 (DSM104329_00918), maoII_2 (DSM104329_02390), maoII_3 (DSM104329_02419), maoI_2 (DSM104329_02795).
* 4-Hydroxyphenylacetaldehyde <=> 4-Hydroxyphenylacetate. 4-Hydroxyphenylacetaldehyde + NAD+ + H2O <=> 4-Hydroxyphenylacetate + NADH + H+ (R02695, EC 1.2.1.39). Catalysed by phenylacetaldehyde dehydrogenase: feaB, styD_2.
* 3-Fumarylpyruvate => Pyruvate + Fumarate. 3-Fumarylpyruvate + H2O <=> Fumarate + Pyruvate (R01085, EC 3.7.1.5). Catalysed by acylpyruvate hydrolase: yisK_1 (DSM104329_00902).
* 4-Hydroxyphenylacetate => 3,4-Dihydroxyphenylacetate. 4-Hydroxyphenylacetate + Oxygen + NADH + H+ <=> 3,4-Dihydroxyphenylacetate + NAD+ + H2O (R02698, EC 1.14.14.9). Catalysed by 4-hydroxyphenylacetate 3-monooxygenase: DSM104329_01674, nphA1_1 (DSM104329_03719), nphA1_2 (DSM104329_03725), nphA1_3 (DSM104329_03727).
* 4-Hydroxyphenylacetaldehyde => 4-Hydroxyphenylethanol. 4-Hydroxyphenylethanol + NAD+ <=> 4-Hydroxyphenylacetaldehyde + NADH + H+ (R04304, EC 1.1.1.90). Catalysed by aryl-alcohol dehydrogenase: xylB_3 (DSM104329_02884).
* Succinate semialdehyde => Succinate. Succinate semialdehyde + NAD+ + H2O <=> Succinate + NADH + H+ (R00713, EC 1.2.1.16). Catalysed by succinate-semialdehyde dehydrogenase / glutarate-semialdehyde dehydrogenase: gabD_1 (DSM104329_01949), davD (DSM104329_01951), gabD1 (DSM104329_02052), DSM104329_02981, sad_2 (DSM104329_05638).
* Succinate semialdehyde => Succinate. Succinate semialdehyde + NADP+ + H2O <=> Succinate + NADPH + H+ (R00714, EC 1.2.1.16, 1.2.1.79). Catalysed by succinate-semialdehyde dehydrogenase / glutarate-semialdehyde dehydrogenase: gabD_1, davD, gabD1, DSM104329_02981, sad_2.
* Dopamine => 3,4-Dihydroxyphenylacetaldehyde. Dopamine + H2O + Oxygen <=> 3,4-Dihydroxyphenylacetaldehyde + Ammonia + Hydrogen peroxide (R04300, EC 1.4.3.21, 1.4.3.4). Catalysed by monoamine oxidase: DSM104329_05364; primary-amine oxidase: maoII_1, maoI_1, maoII_2, maoII_3, maoI_2.
* 3-Methoxytyramine => 3-Methoxy-4-hydroxyphenylacetaldehyde. 3-Methoxytyramine + H2O + Oxygen <=> 3-Methoxy-4-hydroxyphenylacetaldehyde + Hydrogen peroxide + Ammonia (R04890, EC 1.4.3.4). Catalysed by monoamine oxidase: DSM104329_05364.
* L-Noradrenaline => 3,4-Dihydroxymandelaldehyde. L-Noradrenaline + H2O + Oxygen <=> 3,4-Dihydroxymandelaldehyde + Ammonia + Hydrogen peroxide (R02532, EC 1.4.3.4). Catalysed by monoamine oxidase: DSM104329_05364.
* L-Normetanephrine => 3-Methoxy-4-hydroxyphenylglycolaldehyde. L-Normetanephrine + H2O + Oxygen <=> 3-Methoxy-4-hydroxyphenylglycolaldehyde + Ammonia + Hydrogen peroxide (R04893, EC 1.4.3.4). Catalysed by monoamine oxidase: DSM104329_05364.
* L-Adrenaline => 3,4-Dihydroxymandelaldehyde. L-Adrenaline + H2O + Oxygen <=> 3,4-Dihydroxymandelaldehyde + Methylamine + Hydrogen peroxide (R02919, EC 1.4.3.4). Catalysed by monoamine oxidase: DSM104329_05364.
* L-Metanephrine => 3-Methoxy-4-hydroxyphenylglycolaldehyde. L-Metanephrine + H2O + Oxygen <=> 3-Methoxy-4-hydroxyphenylglycolaldehyde + Hydrogen peroxide + Methylamine (R04894, EC 1.4.3.4). Catalysed by monoamine oxidase: DSM104329_05364.
* 3-Hydroxyphenylacetate => 3,4-Dihydroxyphenylacetate. 3-Hydroxyphenylacetate + Oxygen + NADH + H+ <=> 3,4-Dihydroxyphenylacetate + NAD+ + H2O (R03299, EC 1.14.14.9). Catalysed by 4-hydroxyphenylacetate 3-monooxygenase: DSM104329_01674, nphA1_1, nphA1_2, nphA1_3.
* 3,4-Dihydroxyphenylethyleneglycol <=> 3,4-Dihydroxymandelaldehyde. 3,4-Dihydroxyphenylethyleneglycol + NAD+ <=> 3,4-Dihydroxymandelaldehyde + NADH + H+ (R04880, EC 1.1.1.1). Catalysed by alcohol dehydrogenase: adhD (DSM104329_03792); S-(hydroxymethyl)glutathione dehydrogenase / alcohol dehydrogenase: frmA (DSM104329_05227); acetaldehyde dehydrogenase / alcohol dehydrogenase: adhE (DSM104329_02676); alcohol dehydrogenase, propanol-preferring: adhT_2 (DSM104329_02051), adhA (DSM104329_05035).
